Glycolysis in Chryseobacterium salivictor

Class: Carbohydrate degradation. Proteins placed by automatic annotation (unreviewed entries).

Sub-pathway: D-glyceraldehyde 3-phosphate and glycerone phosphate from D-glucose
Step 2 of 4: glucose-6-phosphate isomerase (EC 5.3.1.9). Genes: pgi (NBC122_00757, A0A4P6ZDX5)
  alpha-D-glucose 6-phosphate = beta-D-fructose 6-phosphate [RHEA:11816]
Step 3 of 4: 6-phosphofructokinase (EC 2.7.1.11). Genes: pfkA (NBC122_01747, A0A4P6ZGB7)
  beta-D-fructose 6-phosphate + ATP = beta-D-fructose 1,6-bisphosphate + ADP + H(+) [RHEA:16109]
Step 4 of 4: fructose-bisphosphate aldolase (EC 4.1.2.13). Genes: fda (NBC122_00191, A0A4P6ZCD9), fbaA (NBC122_01012, A0A4P6ZE65)
  beta-D-fructose 1,6-bisphosphate = D-glyceraldehyde 3-phosphate + dihydroxyacetone phosphate [RHEA:14729]

Sub-pathway: D-glyceraldehyde 3-phosphate from glycerone phosphate
Step 1 of 1: triose-phosphate isomerase (EC 5.3.1.1). Genes: tpiA (NBC122_02143, A0A4P6ZGU9)
  D-glyceraldehyde 3-phosphate = dihydroxyacetone phosphate [RHEA:18585]

Sub-pathway: pyruvate from D-glyceraldehyde 3-phosphate
Step 2 of 5: phosphoglycerate kinase (EC 2.7.2.3). Genes: pgk (NBC122_00923, A0A4P6ZE64)
  (2R)-3-phosphoglycerate + ATP = (2R)-3-phospho-glyceroyl phosphate + ADP [RHEA:14801]
Step 3 of 5: phosphoglycerate mutase (2,3-diphosphoglycerate-dependent) (EC 5.4.2.11); phosphoglycerate mutase (2,3-diphosphoglycerate-independent) (EC 5.4.2.12). Genes: gpmA_2 (NBC122_01800, A0A4P6ZGU3), gpmI (NBC122_02425, A0A4P6ZHU2)
  (2R)-2-phosphoglycerate = (2R)-3-phosphoglycerate [RHEA:15901]
Step 4 of 5: phosphopyruvate hydratase (EC 4.2.1.11). Genes: eno (NBC122_01228, A0A4P6ZEZ2)
  (2R)-2-phosphoglycerate = phosphoenolpyruvate + H2O [RHEA:10164]
Step 5 of 5: pyruvate kinase (EC 2.7.1.40). Genes: pyk (NBC122_01170, A0A4P6ZEP7)
  pyruvate + ATP = phosphoenolpyruvate + ADP + H(+) [RHEA:18157]
